Organism: Oropetium thomaeum
Source: MapMan bin assignment (PLAZA 5.0)

Genes assigned to this bin (2):
- Ot_Chr1_g18530
- Ot_Chr2_g17499

MapMan bin: Cell wall organisation > cutin and suberin > biosynthesis regulation > transcription factor (SHN)
Identifier: 21.9.3.1
Parent bin: Cell wall organisation > cutin and suberin > biosynthesis regulation
